Organism: Streptomyces olivoverticillatus. Proteins placed by automatic annotation (unreviewed entries).

Other members. Genes: efp (FHS39_004219, A0A7W7LRU2)

Pathway: polypeptide chain elongation (protein biosynthesis) in Streptomyces olivoverticillatus.
